Pathway: Nucleotide excision repair - Borreliella yangtzensis
KEGG pathway byn03420
Organism: Borreliella yangtzensis (Prokaryotes > Bacteria > Spirochaetota > Borreliella)
Derived from the reference map by orthology, which does not show that the pathway is active here.
Class: Genetic Information Processing > Replication and repair

Genes
* mfd (QIA34_03690): transcription-repair coupling factor [K03723; EC 5.6.2.4]
* uvrA (QIA34_04780): excinuclease ABC subunit UvrA [K03701]
* uvrB (QIA34_04775): excinuclease ABC subunit UvrB [K03702]
* uvrC (QIA34_02830): excinuclease ABC subunit UvrC [K03703]
* QIA34_02255: ATP-dependent helicase [K03657; EC 5.6.2.4]
* QIA34_03585: ATP-dependent helicase [K03657; EC 5.6.2.4]
* polA (QIA34_03285): DNA polymerase I [K02335; EC 2.7.7.7]
* ligA (QIA34_03305): NAD-dependent DNA ligase LigA [K01972; EC 6.5.1.2]
